One subsystem of EMBL GEMs Acuticoccus yangtzensis JL1095, a genome-scale metabolic model of Acuticoccus yangtzensis JL1095: 9 reactions and 5 genes.
The model file names no subsystems; reactions are grouped by the subsystem or pathway that their identifiers have in BiGG, VMH, KEGG or MetaCyc, so a group may be only a fragment of its pathway.

1. Aldehyde dehydrogenase  propanal  NAD
   H2O + NAD+ + Propanal → 2 H+ + NADH + Propionate (n-C3:0)  (cytosol)
   Genes: WP_075220558.1

2. Aldehyde dehydrogenase  aminoacetaldehyde  NAD
   H2O + NAD+ + Aminoacetaldehyde → Glycine + H+ + NADH  (cytosol)
   Genes: WP_075220558.1

3. Aldehyde dehydrogenase  hexanal  NAD, EC 1.2.1.3, 1.2.1.36, 1.2.1.48
   H2O + NAD+ + Hexanal → 2 H+ + Hexanoate (n-C6:0) + NADH  (cytosol)
   Genes: WP_075220558.1

4. FORAMD, EC 3.5.1.49
   H2O + Formamide → Formate + Ammonium  (cytosol)
   Genes: WP_075222143.1

5. Galactarate dehydratase, EC 4.2.1.42
   D Galactarate → H2O + 5 Dehydro 4 deoxy D glucarate  (cytosol)
   Genes: WP_075222473.1

6. 5 dehydro 4 deoxyglucarate aldolase, EC 4.1.2.20
   5 Dehydro 4 deoxy D glucarate → Pyruvate + 2 Hydroxy 3 oxopropanoate  (cytosol)

7. 2 hydroxy 3 oxopropionate reductase  NAD, EC 1.1.1, 1.1.1.60
   (R)-Glycerate + NAD+ ⇌ H+ + NADH + 2 Hydroxy 3 oxopropanoate  (cytosol)
   Genes: WP_075219738.1

8. Methyl cis aconitase
   2-Methylcitrate ⇌ Methylisocitrate  (cytosol)

9. Tartrate decarboxylase, EC 4.1.1.73
   H+ + L-tartrate → CO2 + (R)-Glycerate  (cytosol)
   Genes: WP_075219337.1

Genes: WP_075220558.1, WP_075222143.1, WP_075222473.1, WP_075219738.1, WP_075219337.1

Subsystem: Carbohydrates and related molecules